One subsystem of KBase model GCF_000499765.1, a genome-scale metabolic model of Methanobacterium sp. MB1: 10 reactions and 4 genes.
The model file names no subsystems; reactions are grouped by the subsystem or pathway that their identifiers have in BiGG, VMH, KEGG or MetaCyc, so a group may be only a fragment of its pathway.

reaction | equation | compartment | EC | gene rule | PMID
(R)-Mevalonate:NADP+ oxidoreductase (CoA acylating) | 2 NADPH + 2 H+ + HMG-CoA => 2 NADP + CoA + Mevalonic acid | cytosol | 1.1.1.34 | - | -
ATP:(R)-mevalonate 5-phosphotransferase | ATP + Mevalonic acid <=> ADP + H+ + 5-phosphomevalonate | cytosol | 2.7.1.36 | MBMB1_RS03895 | -
ATP:(R)-5-phosphomevalonate phosphotransferase | ATP + H+ + 5-phosphomevalonate => ADP + 5-diphosphomevalonate | cytosol | 2.7.4.2 | - | -
ATP:(R)-5-diphosphomevalonate carboxy-lyase (adding ATP; isopentenyl-diphosphate-forming) | ATP + 5-diphosphomevalonate => ADP + Phosphate + CO2 + Isopentenyldiphosphate | cytosol | 4.1.1.33 | - | -
trans,trans-Farnesyl-diphosphate:isopentenyl-diphosphate farnesyltranstransferase | Isopentenyldiphosphate + Farnesyldiphosphate => PPi + H+ + Geranylgeranyl diphosphate | cytosol | 2.5.1.29 | MBMB1_RS03915 | -
Isopentenyl-diphosphate delta3-delta2-isomerase | Isopentenyldiphosphate <=> DMAPP | cytosol | 5.3.3.2 | MBMB1_RS04230 or MBMB1_RS03905 | -
Dimethylallyl-diphosphate:isopentenyl-diphosphate | Isopentenyldiphosphate + DMAPP => PPi + H+ + Geranyldiphosphate | cytosol | 2.5.1.1 | MBMB1_RS03915 | -
Geranyl-diphosphate:isopentenyl-diphosphate geranyltrans-transferase | Isopentenyldiphosphate + Geranyldiphosphate => PPi + H+ + Farnesyldiphosphate | cytosol | 2.5.1.10 | MBMB1_RS03915 | -
Undecaprenyl diphosphate synthase | 8 Isopentenyldiphosphate + Farnesyldiphosphate => 8 PPi + 8 H+ + Bactoprenyl diphosphate | cytosol | 2.5.1.31 | - | -
(2E,6E)-farnesyl-diphosphate:isopentenyl-diphosphate farnesyltranstransferase (adding 3 isopentenyl units) | 3 Isopentenyldiphosphate + Farnesyldiphosphate => 3 PPi + 3 H+ + all-trans-Hexaprenyl diphosphate | cytosol | 2.5.1.83 | - | -

Genes: MBMB1_RS03915, MBMB1_RS04230, MBMB1_RS03905, MBMB1_RS03895

Subsystem: Terpenoid backbone biosynthesis